2-deoxy-D-ribose 1-phosphate degradation in Hymenobacter chitinivorans DSM 11115

Class: Carbohydrate degradation. Proteins placed by automatic annotation (unreviewed entries).

Sub-pathway: D-glyceraldehyde 3-phosphate and acetaldehyde from 2-deoxy-alpha-D-ribose 1-phosphate
Step 2 of 2: deoxyribose-phosphate aldolase (EC 4.1.2.4). Genes: deoC (CLV45_3065, A0A2M9B9U3)
  2-deoxy-D-ribose 5-phosphate = D-glyceraldehyde 3-phosphate + acetaldehyde [RHEA:12821]
